Organism: Trifolium pratense
Source: MapMan bin assignment (PLAZA 5.0)

Subgroup 1 (2):
TPR.G29322, TPR.G3738

Subgroup 2 (4):
TPR.G31845, TPR.G4323, TPR.G31236, TPR.G37621

Non-catalytic regulator (5):
TPR.G11671, TPR.G11673, TPR.G11757, TPR.G21098, TPR.G35596

MapMan bin: Cell wall organisation > pectin > modification and degradation > polygalacturonase activities
Identifier: 21.3.5.1
Parent bin: Cell wall organisation > pectin > modification and degradation
Child terms with annotated genes: Cell wall organisation > pectin > modification and degradation > polygalacturonase activities > polygalacturonase (QRT2) (2); Cell wall organisation > pectin > modification and degradation > polygalacturonase activities > polygalacturonase (QRT3) (4); Cell wall organisation > pectin > modification and degradation > polygalacturonase activities > non-catalytic polygalacturonase regulator (5)
